One subsystem of EMBL GEMs Tenuibacillus multivorans CGMCC 1 3442, a genome-scale metabolic model of Tenuibacillus multivorans CGMCC 1 3442: 12 reactions and 15 genes.
The model file names no subsystems; reactions are grouped by the subsystem or pathway that their identifiers have in BiGG, VMH, KEGG or MetaCyc, so a group may be only a fragment of its pathway.

reaction | equation | compartment | EC | gene rule | PMID
Aspartate kinase | L-Aspartate + ATP ⇌ 4-Phospho-L-aspartate + ADP | cytosol | 2.7.2.4 | WP_093855619.1 or WP_093856041.1 | -
Aspartate-semialdehyde dehydrogenase | L-Aspartate 4-semialdehyde + NADP+ + Phosphate ⇌ 4-Phospho-L-aspartate + H+ + NADPH | cytosol | 1.2.1.11 | WP_093855620.1 | -
L-allo-threonine dehydrogenase | L-Allo-threonine + NADP+ ⇌ L-2-Amino-3-oxobutanoate + H+ + NADPH | cytosol | 1.1.1.381 | WP_093856674.1 or WP_093857935.1 | -
Homoserine dehydrogenase (NADPH) | L-Homoserine + NADP+ ⇌ L-Aspartate 4-semialdehyde + H+ + NADPH | cytosol | 1.1.1.3 | WP_093855860.1 | -
Dihydrodipicolinate synthase | L-Aspartate 4-semialdehyde + Pyruvate → 2,3-Dihydrodipicolinate + H+ + 2 H2O | cytosol | - | WP_093855283.1 or WP_093857600.1 | -
Dihydrodipicolinate reductase (NADPH) | 2,3-Dihydrodipicolinate + H+ + NADPH → NADP+ + 2,3,4,5-Tetrahydrodipicolinate | cytosol | 1.3.1.26 | WP_093857176.1 | -
Tetrahydrodipicolinate succinylase | H2O + Succinyl-CoA + 2,3,4,5-Tetrahydrodipicolinate → CoA + N-Succinyl-2-L-amino-6-oxoheptanedioate | cytosol | 2.3.1.117 | WP_093857295.1 | -
Succinyldiaminopimelate transaminase | 2-Oxoglutarate + N-Succinyl-LL-2,6-diaminoheptanedioate ⇌ L-Glutamate + N-Succinyl-2-L-amino-6-oxoheptanedioate | cytosol | 2.6.1.17 | WP_093857285.1 | -
Succinyl-diaminopimelate desuccinylase | H2O + N-Succinyl-LL-2,6-diaminoheptanedioate → LL-2,6-Diaminoheptanedioate + Succinate | cytosol | 3.5.1.18 | WP_093855218.1 | -
Diaminopimelate epimerase | LL-2,6-Diaminoheptanedioate ⇌ Meso-2,6-Diaminoheptanedioate | cytosol | 5.1.1.7 | WP_093857894.1 | -
Diaminopimelate decarboxylase | Meso-2,6-Diaminoheptanedioate + H+ → CO2 + L-Lysine | cytosol | 4.1.1.20 | WP_093857130.1 | -
Lysine decarboxylase | H+ + L-Lysine → 1,5-Diaminopentane + CO2 | cytosol | 4.1.1.18 | WP_093855102.1 | -

Genes: WP_093855620.1, WP_093855619.1, WP_093856041.1, WP_093856674.1, WP_093857935.1, WP_093857130.1, WP_093857894.1, WP_093857176.1, WP_093855283.1, WP_093857600.1, WP_093855860.1, WP_093855102.1, WP_093855218.1, WP_093857285.1, WP_093857295.1

Subsystem: Threonine and Lysine Metabolism